Tricarboxylic acid cycle in Pseudomonas sihuiensis

Class: Carbohydrate metabolism. Proteins placed by automatic annotation (unreviewed entries).

Sub-pathway: succinate from succinyl-CoA (ligase route)
Step 1 of 1: succinate--CoA ligase (ADP-forming) (EC 6.2.1.5); succinate--CoA ligase (GDP-forming) (EC 6.2.1.4). Genes: sucD (SAMN05216363_1417, A0A1H2LFF8), sucC (SAMN05216363_1418, A0A1H2LFZ4)
  succinate + ATP + CoA = succinyl-CoA + ADP + phosphate [RHEA:17661]
  GTP + succinate + CoA = succinyl-CoA + GDP + phosphate [RHEA:22120]

Sub-pathway: fumarate from succinate (eukaryal route)
Step 1 of 1: succinate dehydrogenase (EC 1.3.5.1). Genes: SAMN05216363_1425 (A0A1H2LFI9)
  a quinone + succinate = fumarate + a quinol [RHEA:40523]

Sub-pathway: (S)-malate from fumarate
Step 1 of 1: fumarate hydratase (EC 4.2.1.2). Genes: fumC (SAMN05216363_0605, A0A1H2L7R9), fumC (SAMN05216363_4872, A0A1H2N938)
  (S)-malate = fumarate + H2O [RHEA:12460]

Sub-pathway: oxaloacetate from (S)-malate (quinone route)
Step 1 of 1: malate dehydrogenase (quinone) (EC 1.1.5.4). Genes: mqo (SAMN05216363_2252, A0A1H2LUI7), mqo (SAMN05216363_2907, A0A1H2M880)
  (S)-malate + a quinone = a quinol + oxaloacetate [RHEA:46012]

Sub-pathway: isocitrate from oxaloacetate
Step 1 of 2: citrate synthase (unknown stereospecificity) (EC 2.3.3.16); citrate (Si)-synthase (EC 2.3.3.1). Genes: SAMN05216363_1428 (A0A1H2LG55)
  oxaloacetate + acetyl-CoA + H2O = citrate + CoA + H(+) [RHEA:16845]
Step 1 of 2: citrate synthase (unknown stereospecificity) (EC 2.3.3.16); citrate (Si)-synthase (EC 2.3.3.1); 2-methylcitrate synthase (EC 2.3.3.5). Genes: SAMN05216363_1382 (A0A1H2LEX9)
  oxaloacetate + acetyl-CoA + H2O = citrate + CoA + H(+) [RHEA:16845]
  propanoyl-CoA + oxaloacetate + H2O = (2S,3S)-2-methylcitrate + CoA + H(+) [RHEA:23780]
Step 2 of 2: aconitate hydratase (EC 4.2.1.3). Genes: SAMN05216363_1753 (A0A1H2LKK8)
  citrate = D-threo-isocitrate [RHEA:10336]
Step 2 of 2: aconitate hydratase (EC 4.2.1.3); 2-methylisocitrate dehydratase (EC 4.2.1.99). Genes: SAMN05216363_0967 (A0A1H2LAH2)
  citrate = D-threo-isocitrate [RHEA:10336]
  (2S,3R)-3-hydroxybutane-1,2,3-tricarboxylate = 2-methyl-cis-aconitate + H2O [RHEA:17941]

Not placed at a step:
Other members. Genes: SAMN05216363_1426 (A0A1H2LG23)
